# Bacterial secretion system - Halopseudomonas aestusnigri
KEGG pathway haes03070
Organism: Halopseudomonas aestusnigri (Prokaryotes > Bacteria > other Gammaproteobacteria > Halopseudomonas)
The steps and any description are KEGG's general ones. This genome's genes are matched to them by orthology.
Class: Environmental Information Processing > Membrane transport

[Genes]
  LO767_11735: TolC family outer membrane protein [K12340]
  gspD (LO767_04280): type II secretion system secretin GspD [K02453]
  gspC (LO767_04275): type II secretion system protein GspC [K02452]
  gspF (LO767_04290): type II secretion system inner membrane protein GspF [K02455]
  gspG (LO767_04295): type II secretion system major pseudopilin GspG [K02456]
  LO767_04300: prepilin-type N-terminal cleavage/methylation domain-containing protein [K02457]
  gspI (LO767_04305): type II secretion system minor pseudopilin GspI [K02458]
  gspJ (LO767_04310): type II secretion system minor pseudopilin GspJ [K02459]
  LO767_04315: type II secretion system protein GspK [K02460]
  gspL (LO767_04320): type II secretion system protein GspL [K02461]
  LO767_04325: type II secretion system protein M [K02462]
  LO767_01690: GspE/PulE family protein [K02454; EC 7.4.2.8]
  gspE (LO767_04285): type II secretion system ATPase GspE [K02454; EC 7.4.2.8]
  secD (LO767_02125): protein translocase subunit SecD [K03072]
  secF (LO767_02130): protein translocase subunit SecF [K03074]
  secE (LO767_14850): preprotein translocase subunit SecE [K03073]
  secG (LO767_13530): preprotein translocase subunit SecG [K03075]
  secY (LO767_14685): preprotein translocase subunit SecY [K03076]
  yajC (LO767_02120): preprotein translocase subunit YajC [K03210]
  yidC (LO767_16530): membrane protein insertase YidC [K03217]
  secA (LO767_02565): preprotein translocase subunit SecA [K03070; EC 7.4.2.8]
  ftsY (LO767_15540): signal recognition particle-docking protein FtsY [K03110]
  secB (LO767_18445): protein-export chaperone SecB [K03071]
  ffh (LO767_12375): signal recognition particle protein [K03106; EC 3.6.5.4]
  LO767_04260: Sec-independent protein translocase subunit TatA [K03116]
  tatA (LO767_15050): Sec-independent protein translocase subunit TatA [K03116]
  tatB (LO767_04265): Sec-independent protein translocase protein TatB [K03117]
  tatB (LO767_15055): Sec-independent protein translocase protein TatB [K03117]
  tatC (LO767_15060): twin-arginine translocase subunit TatC [K03118]
  vgrG (LO767_03435): type VI secretion system tip protein VgrG [K11904]
  LO767_07105: Hcp family type VI secretion system effector [K11903]
  tssJ (LO767_08400): type VI secretion system lipoprotein TssJ [K11906]
  tssM (LO767_08415): type VI secretion system membrane subunit TssM [K11891]
  icmH (LO767_08410): type IVB secretion system protein IcmH/DotU [K11892]
  tssH (LO767_05735): type VI secretion system ATPase TssH [K11907]
  LO767_08420: serine/threonine-protein phosphatase [K11915; EC 3.1.3.16]
